Pathway: Starch and sucrose metabolism - Shewanella sediminis
KEGG pathway sse00500
Organism: Shewanella sediminis (Prokaryotes > Bacteria > other Gammaproteobacteria > Shewanella)
Genes are placed on KEGG's reference pathway by orthology. The organism may not use every step.
Class: Metabolism > Carbohydrate metabolism

[Reactions]
- D-Glucose 1-phosphate => UDP-glucose. UTP + D-Glucose 1-phosphate <=> Diphosphate + UDP-glucose (R00289, EC 2.7.7.9). Catalysed by UTP--glucose-1-phosphate uridylyltransferase: Ssed_2931.
- D-Glucose 1-phosphate <=> D-Glucose 6-phosphate (R08639, EC 5.4.2.2). Catalysed by phosphoglucomutase: Ssed_2332.
- D-Glucose 6-phosphate <=> D-Fructose 6-phosphate (R00771, EC 5.3.1.9). Catalysed by glucose-6-phosphate isomerase: Ssed_1184.
- alpha,alpha-Trehalose => alpha,alpha'-Trehalose 6-phosphate. alpha,alpha-Trehalose + Protein N(pi)-phospho-L-histidine <=> alpha,alpha'-Trehalose 6-phosphate + Protein histidine (R02780, EC 2.7.1.201). Catalysed by sugar PTS system EIIA component: Ssed_2416.
- Maltose => Maltose 6'-phosphate. Protein N(pi)-phospho-L-histidine + Maltose <=> Protein histidine + Maltose 6'-phosphate (R04111, EC 2.7.1.208). Catalysed by sugar PTS system EIIA component: Ssed_2416.
- D-Fructose => D-Fructose 6-phosphate. ATP + D-Fructose <=> ADP + D-Fructose 6-phosphate (R00760, EC 2.7.1.4). Catalysed by fructokinase: Ssed_2937.

[Compounds on the reference map, across all species]
UDP-glucose; D-Glucose; D-Fructose 6-phosphate; Sucrose; D-Glucose 6-phosphate; D-Fructose; D-Glucose 1-phosphate; Cellobiose; Maltose; Isomaltose; Starch; Dextran; GDP-glucose; ADP-glucose; CDP-glucose; beta-D-Glucose 1-phosphate; alpha,alpha'-Trehalose 6-phosphate; Amylose; Dextrin; Cellulose; beta-D-Glucoside; 1,3-beta-D-Glucan; Cyclomaltodextrin; alpha,alpha-Trehalose; alpha-D-Glucose 1,6-bisphosphate; Levanbiose; Cellodextrin; Maltodextrin; Sucrose 6'-phosphate; Maltose 6'-phosphate; (2,1-beta-D-Fructosyl)n; 6-Phospho-beta-D-glucosyl-(1,4)-D-glucose; 3-Ketosucrose; Levan; 1-alpha-D-[(1->4)-alpha-D-Glucosyl](n-1)-alpha-D-glucopyranoside; Sucrose 6-phosphate; alpha-Maltose 1-phosphate

[Related pathways]
- Glycolysis / Gluconeogenesis; Mycolic acid biosynthesis; Amino sugar and nucleotide sugar metabolism
